S-adenosyl-L-methionine biosynthesis in Lacicoccus qingdaonensis

Class: Amino-acid biosynthesis. Proteins placed by automatic annotation (unreviewed entries).

Sub-pathway: S-adenosyl-L-methionine from L-methionine
Step 1 of 1: methionine adenosyltransferase (EC 2.5.1.6). Genes: metK (SAMN05216216_11456, A0A1G9FXQ1)
  L-methionine + ATP + H2O = S-adenosyl-L-methionine + phosphate + diphosphate [RHEA:21080]
